# Tyrosine metabolism - Aeromonas encheleia
KEGG pathway ael00350
Organism: Aeromonas encheleia (Prokaryotes > Bacteria > other Gammaproteobacteria > Aeromonas)
Projected from a reference pathway through KEGG orthologs, so not all of it need apply to this organism.
Class: Metabolism > Amino acid metabolism

[Tyrosine degradation, tyrosine => homogentisate (module M00044, complete in this genome)]
1) L-Tyrosine <=> 3-(4-Hydroxyphenyl)pyruvate. L-Tyrosine + 2-Oxoglutarate <=> 3-(4-Hydroxyphenyl)pyruvate + L-Glutamate (R00734, EC 2.6.1.1, 2.6.1.57, 2.6.1.9). Catalysed by aspartate aminotransferase: aspC_2 (NCTC12917_02717); histidinol-phosphate aminotransferase: hisC (NCTC12917_02051); aromatic-amino-acid transaminase: tyrB (NCTC12917_00691).
2) 3-(4-Hydroxyphenyl)pyruvate => Homogentisate. 3-(4-Hydroxyphenyl)pyruvate + Oxygen <=> Homogentisate + CO2 (R02521, EC 1.13.11.27). Catalysed by 4-hydroxyphenylpyruvate dioxygenase: hpd (NCTC12917_02475).
3) Homogentisate => 4-Maleylacetoacetate. Homogentisate + Oxygen <=> 4-Maleylacetoacetate (R02519, EC 1.13.11.5). Catalysed by homogentisate 1,2-dioxygenase: hmgA (NCTC12917_02474).
4) 4-Maleylacetoacetate <=> 4-Fumarylacetoacetate (R03181, EC 5.2.1.2). Catalysed by maleylacetoacetate isomerase: maiA (NCTC12917_02472).
5) 4-Fumarylacetoacetate => Acetoacetate + Fumarate. Acetoacetate + Fumarate <=> 4-Fumarylacetoacetate + H2O (R01364, EC 3.7.1.2). Catalysed by fumarylacetoacetate (FAA) hydrolase: NCTC12917_02473.

[Further reactions]
  Succinate semialdehyde => Succinate. Succinate semialdehyde + NAD+ + H2O <=> Succinate + NADH + H+ (R00713, EC 1.2.1.16). Catalysed by succinate-semialdehyde dehydrogenase / glutarate-semialdehyde dehydrogenase: gabD (NCTC12917_03061).
  Succinate semialdehyde => Succinate. Succinate semialdehyde + NADP+ + H2O <=> Succinate + NADPH + H+ (R00714, EC 1.2.1.16, 1.2.1.79). Catalysed by succinate-semialdehyde dehydrogenase / glutarate-semialdehyde dehydrogenase: gabD.
  3,4-Dihydroxyphenylethyleneglycol <=> 3,4-Dihydroxymandelaldehyde. 3,4-Dihydroxyphenylethyleneglycol + NAD+ <=> 3,4-Dihydroxymandelaldehyde + NADH + H+ (R04880, EC 1.1.1.1). Catalysed by S-(hydroxymethyl)glutathione dehydrogenase / alcohol dehydrogenase: frmA (NCTC12917_04114); acetaldehyde dehydrogenase / alcohol dehydrogenase: adhE (NCTC12917_01609); alcohol dehydrogenase: adhB_1 (NCTC12917_01326).

[Modules complete in this genome]
  Tyrosine degradation, tyrosine => homogentisate (M00044)
